Pathway: Lipoic acid metabolism - Fodinisporobacter ferrooxydans
KEGG pathway ffe00785
Organism: Fodinisporobacter ferrooxydans (Prokaryotes > Bacteria > Bacilli > Fodinisporobacter)
Derived from the reference map by orthology, which does not show that the pathway is active here.
Only part of this genome's gene assignments is listed here.
Class: Metabolism > Metabolism of cofactors and vitamins

[Pyruvate oxidation, pyruvate => acetyl-CoA (module M00307, complete in this genome)]
1) Pyruvate + Thiamin diphosphate => 2-(alpha-Hydroxyethyl)thiamine diphosphate. Pyruvate + Thiamin diphosphate <=> 2-(alpha-Hydroxyethyl)thiamine diphosphate + CO2 (R00014, EC 1.2.4.1). Catalysed by pyruvate dehydrogenase E1 component subunit alpha: pdhA (LSG31_08075); pyruvate dehydrogenase E1 component subunit beta: LSG31_08070.
2) 2-(alpha-Hydroxyethyl)thiamine diphosphate + Enzyme N6-(lipoyl)lysine <=> [Dihydrolipoyllysine-residue acetyltransferase] S-acetyldihydrolipoyllysine + Thiamin diphosphate (R03270, EC 1.2.4.1). Catalysed by pyruvate dehydrogenase E1 component subunit alpha: pdhA; pyruvate dehydrogenase E1 component subunit beta: LSG31_08070.
3) [Dihydrolipoyllysine-residue acetyltransferase] S-acetyldihydrolipoyllysine => Acetyl-CoA + Enzyme N6-(dihydrolipoyl)lysine. Acetyl-CoA + Enzyme N6-(dihydrolipoyl)lysine <=> CoA + [Dihydrolipoyllysine-residue acetyltransferase] S-acetyldihydrolipoyllysine (R02569, EC 2.3.1.12). Catalysed by pyruvate dehydrogenase E2 component (dihydrolipoyllysine-residue acetyltransferase): LSG31_08065.
  Alternative to steps 1-3: Pyruvate => Acetyl-CoA. Pyruvate + CoA + NAD+ <=> Acetyl-CoA + CO2 + NADH + H+ (R00209, EC 1.2.1.104). Catalysed by pyruvate dehydrogenase E1 component subunit alpha: pdhA; pyruvate dehydrogenase E1 component subunit beta: LSG31_08070; dihydrolipoyl dehydrogenase: lpdA (LSG31_08060), lpdA (LSG31_18890), lpdA (LSG31_21490); pyruvate dehydrogenase E2 component (dihydrolipoyllysine-residue acetyltransferase): LSG31_08065. Alternatively: 2 Reduced ferredoxin + Acetyl-CoA + CO2 + 2 H+ <=> 2 Oxidized ferredoxin + Pyruvate + CoA (R01196, EC 1.2.7.1). Catalysed by pyruvate ferredoxin oxidoreductase gamma subunit: LSG31_08455.
4) Enzyme N6-(dihydrolipoyl)lysine <=> Enzyme N6-(lipoyl)lysine. Enzyme N6-(dihydrolipoyl)lysine + NAD+ <=> Enzyme N6-(lipoyl)lysine + NADH + H+ (R07618, EC 1.8.1.4). Catalysed by dihydrolipoyl dehydrogenase: lpdA.

[Glycine cleavage system (module M00621, partly present)]
1) Glycine + Lipoylprotein => [Protein]-S8-aminomethyldihydrolipoyllysine + CO2. Reaction R03425.
2) [Protein]-S8-aminomethyldihydrolipoyllysine + Tetrahydrofolate <=> Dihydrolipoylprotein + 5,10-Methylenetetrahydrofolate + Ammonia (R04125, EC 2.1.2.10). Catalysed by glycine cleavage system T protein (aminomethyltransferase): gcvT (LSG31_20060).
3) Dihydrolipoylprotein <=> Lipoylprotein. Dihydrolipoylprotein + NAD+ <=> Lipoylprotein + NADH + H+ (R03815, EC 1.8.1.4). Catalysed by dihydrolipoyl dehydrogenase: lpdA.
4) From the substrate of step 2: Glycine + Tetrahydrofolate => Ammonia + 5,10-Methylenetetrahydrofolate. Glycine + Tetrahydrofolate + NAD+ <=> 5,10-Methylenetetrahydrofolate + Ammonia + CO2 + NADH + H+ (R01221, EC 1.4.1.27). Catalysed by dihydrolipoyl dehydrogenase: lpdA; glycine cleavage system T protein (aminomethyltransferase): gcvT; glycine cleavage system H protein: gcvH (LSG31_15530), gcvH (LSG31_17925).

[Lipoic acid biosynthesis, plants and bacteria, octanoyl-ACP => dihydrolipoyl-E2/H (module M00881, partly present)]
1) Octanoyl-[acp] => [Lipoyl-carrier protein E2]-N6-octanoyl-L-lysine. Reaction R12427.
2) [Lipoyl-carrier protein E2]-N6-octanoyl-L-lysine => Enzyme N6-(dihydrolipoyl)lysine. [Lipoyl-carrier protein E2]-N6-octanoyl-L-lysine + [Fe-S] cluster scaffold protein carrying a [4Fe-4S]2+ cluster + 2 S-Adenosyl-L-methionine + 2 Reduced [2Fe-2S] ferredoxin + 8 H+ <=> Enzyme N6-(dihydrolipoyl)lysine + [Fe-S] cluster scaffold protein + 2 Hydrogen sulfide + 4 Fe2+ + 2 L-Methionine + 2 5'-Deoxyadenosine + 2 Oxidized [2Fe-2S] ferredoxin (R12423, EC 2.8.1.8). Catalysed by lipoyl synthase: lipA (LSG31_18870).
3) From the substrate of step 1: Octanoyl-[acp] => [Glycine cleavage system H]-N6-octanoyl-L-lysine. Reaction R12428.
4) [Glycine cleavage system H]-N6-octanoyl-L-lysine => Dihydrolipoylprotein. [Glycine cleavage system H]-N6-octanoyl-L-lysine + [Fe-S] cluster scaffold protein carrying a [4Fe-4S]2+ cluster + 2 S-Adenosyl-L-methionine + 2 Reduced [2Fe-2S] ferredoxin + 8 H+ <=> Dihydrolipoylprotein + [Fe-S] cluster scaffold protein + 2 Hydrogen sulfide + 4 Fe2+ + 2 L-Methionine + 2 5'-Deoxyadenosine + 2 Oxidized [2Fe-2S] ferredoxin (R12424, EC 2.8.1.8). Catalysed by lipoyl synthase: lipA.

[Further reactions]
  Links Enzyme N6-(dihydrolipoyl)lysine + 2-Methylpropanoyl-CoA and [Dihydrolipoyllysine-residue (2-methylpropanoyl)transferase] S-(2-methylpropanoyl)dihydrolipoyllysine. 2-Methylpropanoyl-CoA + Enzyme N6-(dihydrolipoyl)lysine <=> CoA + [Dihydrolipoyllysine-residue (2-methylpropanoyl)transferase] S-(2-methylpropanoyl)dihydrolipoyllysine (R02662, EC 2.3.1.168). Catalysed by 2-oxoisovalerate dehydrogenase E2 component (dihydrolipoyl transacylase): LSG31_18875.
  Links Enzyme N6-(dihydrolipoyl)lysine + (S)-2-Methylbutanoyl-CoA and [Dihydrolipoyllysine-residue (2-methylpropanoyl)transferase] S-(2-methylbutanoyl)dihydrolipoyllysine. (S)-2-Methylbutanoyl-CoA + Enzyme N6-(dihydrolipoyl)lysine <=> CoA + [Dihydrolipoyllysine-residue (2-methylpropanoyl)transferase] S-(2-methylbutanoyl)dihydrolipoyllysine (R03174, EC 2.3.1.168). Catalysed by 2-oxoisovalerate dehydrogenase E2 component (dihydrolipoyl transacylase): LSG31_18875.
  Links Enzyme N6-(dihydrolipoyl)lysine + 3-Methylbutanoyl-CoA and [Dihydrolipoyllysine-residue (2-methylpropanoyl)transferase] S-(3-methylbutanoyl)dihydrolipoyllysine. 3-Methylbutanoyl-CoA + Enzyme N6-(dihydrolipoyl)lysine <=> CoA + [Dihydrolipoyllysine-residue (2-methylpropanoyl)transferase] S-(3-methylbutanoyl)dihydrolipoyllysine (R04097, EC 2.3.1.168). Catalysed by 2-oxoisovalerate dehydrogenase E2 component (dihydrolipoyl transacylase): LSG31_18875.
  2-Oxoglutarate + Thiamin diphosphate => 3-Carboxy-1-hydroxypropyl-ThPP. 2-Oxoglutarate + Thiamin diphosphate <=> 3-Carboxy-1-hydroxypropyl-ThPP + CO2 (R00621, EC 1.2.4.2). Catalysed by 2-oxoglutarate dehydrogenase E1 component: LSG31_14240.
  3-Carboxy-1-hydroxypropyl-ThPP + Enzyme N6-(lipoyl)lysine <=> [Dihydrolipoyllysine-residue succinyltransferase] S-succinyldihydrolipoyllysine + Thiamin diphosphate (R03316, EC 1.2.4.2). Catalysed by 2-oxoglutarate dehydrogenase E1 component: LSG31_14240.
  [Dihydrolipoyllysine-residue succinyltransferase] S-glutaryldihydrolipoyllysine => Enzyme N6-(dihydrolipoyl)lysine + Glutaryl-CoA. Glutaryl-CoA + Enzyme N6-(dihydrolipoyl)lysine <=> CoA + [Dihydrolipoyllysine-residue succinyltransferase] S-glutaryldihydrolipoyllysine (R02571, EC 2.3.1.61). Catalysed by 2-oxoglutarate dehydrogenase E2 component (dihydrolipoamide succinyltransferase): odhB (LSG31_14235).
  [Dihydrolipoyllysine-residue succinyltransferase] S-succinyldihydrolipoyllysine => Succinyl-CoA + Enzyme N6-(dihydrolipoyl)lysine. Succinyl-CoA + Enzyme N6-(dihydrolipoyl)lysine <=> CoA + [Dihydrolipoyllysine-residue succinyltransferase] S-succinyldihydrolipoyllysine (R02570, EC 2.3.1.61). Catalysed by 2-oxoglutarate dehydrogenase E2 component (dihydrolipoamide succinyltransferase): odhB.

[Modules complete in this genome]
  Pyruvate oxidation, pyruvate => acetyl-CoA (M00307)
  Lipoic acid biosynthesis, animals and bacteria, octanoyl-ACP => dihydrolipoyl-H => dihydrolipoyl-E2 (M00883)
